Pathway: Folate transport and metabolism - Mesorhizobium australicum
KEGG pathway mam04981
Organism: Mesorhizobium australicum (Prokaryotes > Bacteria > Alphaproteobacteria > Mesorhizobium)
The steps and any description are KEGG's general ones. This genome's genes are matched to them by orthology.
Only part of this genome's gene assignments is listed here.
Class: Organismal Systems > Digestive system

Genes
* Mesau_03488: dihydrofolate reductase [K00287; EC 1.5.1.3]
* Mesau_03641: Pterin binding enzyme [K00548; EC 2.1.1.13]
* Mesau_03658: cobalamin-dependent methionine synthase I [K00548; EC 2.1.1.13]
* Mesau_03480: thymidylate synthase [K00560; EC 2.1.1.45]
* Mesau_00947: glycine/serine hydroxymethyltransferase [K00600; EC 2.1.2.1]
* Mesau_04534: glycine/serine hydroxymethyltransferase [K00600; EC 2.1.2.1]
* Mesau_05686: glycine/serine hydroxymethyltransferase [K00600; EC 2.1.2.1]
* Mesau_01289: 5,10-methenyltetrahydrofolate synthetase [K01934; EC 6.3.3.2]
* Mesau_04193: 5,10-methenyltetrahydrofolate synthetase [K01934; EC 6.3.3.2]
